Tetrahydrofolate biosynthesis in Nesterenkonia sandarakina

Class: Cofactor biosynthesis. Proteins placed by automatic annotation (unreviewed entries).

Sub-pathway: 2-amino-4-hydroxy-6-hydroxymethyl-7,8-dihydropteridine diphosphate from 7,8-dihydroneopterin triphosphate
Step 4 of 4: 2-amino-4-hydroxy-6-hydroxymethyldihydropteridine diphosphokinase (EC 2.7.6.3); dihydroneopterin aldolase (EC 4.1.2.25). Genes: BCL67_104108 (A0A2T0YRB9), HNR11_001069 (A0A7Z0J2Q8)
  6-hydroxymethyl-7,8-dihydropterin + ATP = (7,8-dihydropterin-6-yl)methyl diphosphate + AMP + H(+) [RHEA:11412]
  7,8-dihydroneopterin = 6-hydroxymethyl-7,8-dihydropterin + glycolaldehyde [RHEA:10540]

Sub-pathway: 7,8-dihydrofolate from 2-amino-4-hydroxy-6-hydroxymethyl-7,8-dihydropteridine diphosphate and 4-aminobenzoate
Step 1 of 2: dihydropteroate synthase (EC 2.5.1.15). Genes: BCL67_104107 (A0A2T0YQV6), HNR11_001068 (A0A7Z0J378)
  (7,8-dihydropterin-6-yl)methyl diphosphate + 4-aminobenzoate = 7,8-dihydropteroate + diphosphate [RHEA:19949]

Not placed at a step:
Other members. Genes: BCL67_10255 (A0A2T0YRU7), HNR11_000474 (A0A7Z0E7A4)
